# Cell wall organisation > sporopollenin > biosynthesis > hydroxyalkyl alpha-pyrone synthase

Organism: Davidia involucrata
Source: MapMan bin assignment (PLAZA 5.0)

Genes assigned to this bin (3):
- Dinv44090
- Dinv41980
- Dinv43650

Identifier: 21.8.1.5
Parent bin: Cell wall organisation > sporopollenin > biosynthesis
